MapMan bin: Cell cycle organisation > DNA replication > elongation > DNA-tracking platform
Species: Chenopodium quinoa
Database: MapMan bin assignment (PLAZA 5.0)
Identifier: 13.2.3.4
Parent bin: Cell cycle organisation > DNA replication > elongation
Child terms with annotated genes: Cell cycle organisation > DNA replication > elongation > DNA-tracking platform > sliding clamp protein (PCNA) (4); Cell cycle organisation > DNA replication > elongation > DNA-tracking platform > PCNA sliding clamp loader complex (11)

Cell cycle organisation > DNA replication > elongation > DNA-tracking platform > sliding clamp protein (PCNA) (4):
- LOC110699219 (proliferating cell nuclear antigen-like)
- LOC110688331 (proliferating cell nuclear antigen)
- LOC110683395 (proliferating cell nuclear antigen)
- AUR62012192

Cell cycle organisation > DNA replication > elongation > DNA-tracking platform > PCNA sliding clamp loader complex (11):
- AUR62007869
- AUR62010636
- AUR62042150
- LOC110689786 (replication factor C subunit 2-like)
- LOC110702490 (replication factor C subunit 2-like)
- LOC110709760 (replication factor C subunit 3-like)
- LOC110721366 (replication factor C subunit 1-like)
- LOC110724603 (replication factor C subunit 3-like)
- LOC110727941 (replication factor C subunit 2-like)
- LOC110739075 (replication factor C subunit 2-like)
- LOC110739880 (replication factor C subunit 3)
